Pathway: Tyrosine metabolism - Methylocella silvestris
KEGG pathway msl00350
Organism: Methylocella silvestris (Prokaryotes > Bacteria > Alphaproteobacteria > Methylocella)
The steps and any description are KEGG's general ones. This genome's genes are matched to them by orthology.
Class: Metabolism > Amino acid metabolism

[Reactions]
* L-Tyrosine <=> 3-(4-Hydroxyphenyl)pyruvate. L-Tyrosine + 2-Oxoglutarate <=> 3-(4-Hydroxyphenyl)pyruvate + L-Glutamate (R00734, EC 2.6.1.1, 2.6.1.9). Catalysed by aspartate aminotransferase: Msil_2961; histidinol-phosphate aminotransferase: Msil_1208.
* 3,4-Dihydroxyphenylacetaldehyde => 3,4-Dihydroxyphenylacetate. 3,4-Dihydroxyphenylacetaldehyde + NAD+ + H2O <=> 3,4-Dihydroxyphenylacetate + NADH + H+ (R03300, EC 1.2.1.39). Catalysed by phenylacetaldehyde dehydrogenase: Msil_3881.
* Tyramine => 4-Hydroxyphenylacetaldehyde. Tyramine + H2O + Oxygen <=> 4-Hydroxyphenylacetaldehyde + Ammonia + Hydrogen peroxide (R02382, EC 1.4.3.4). Catalysed by monoamine oxidase: Msil_0744, Msil_1737.
* 4-Hydroxyphenylacetaldehyde <=> 4-Hydroxyphenylacetate. 4-Hydroxyphenylacetaldehyde + NAD+ + H2O <=> 4-Hydroxyphenylacetate + NADH + H+ (R02695, EC 1.2.1.39). Catalysed by phenylacetaldehyde dehydrogenase: Msil_3881.
* 3-Fumarylpyruvate => Pyruvate + Fumarate. 3-Fumarylpyruvate + H2O <=> Fumarate + Pyruvate (R01085, EC 3.7.1.20). Catalysed by fumarylpyruvate hydrolase: Msil_1106.
* 4-Hydroxyphenylacetaldehyde => 4-Hydroxyphenylethanol. 4-Hydroxyphenylethanol + NAD+ <=> 4-Hydroxyphenylacetaldehyde + NADH + H+ (R04304, EC 1.1.1.90). Catalysed by aryl-alcohol dehydrogenase: Msil_3430.
* Succinate semialdehyde => Succinate. Succinate semialdehyde + NAD+ + H2O <=> Succinate + NADH + H+ (R00713, EC 1.2.1.16). Catalysed by succinate-semialdehyde dehydrogenase / glutarate-semialdehyde dehydrogenase: Msil_1706.
* Succinate semialdehyde => Succinate. Succinate semialdehyde + NADP+ + H2O <=> Succinate + NADPH + H+ (R00714, EC 1.2.1.16, 1.2.1.79). Catalysed by succinate-semialdehyde dehydrogenase / glutarate-semialdehyde dehydrogenase: Msil_1706.
* Dopamine => 3,4-Dihydroxyphenylacetaldehyde. Dopamine + H2O + Oxygen <=> 3,4-Dihydroxyphenylacetaldehyde + Ammonia + Hydrogen peroxide (R04300, EC 1.4.3.4). Catalysed by monoamine oxidase: Msil_0744, Msil_1737.
* 3-Methoxytyramine => 3-Methoxy-4-hydroxyphenylacetaldehyde. 3-Methoxytyramine + H2O + Oxygen <=> 3-Methoxy-4-hydroxyphenylacetaldehyde + Hydrogen peroxide + Ammonia (R04890, EC 1.4.3.4). Catalysed by monoamine oxidase: Msil_0744, Msil_1737.
* L-Noradrenaline => 3,4-Dihydroxymandelaldehyde. L-Noradrenaline + H2O + Oxygen <=> 3,4-Dihydroxymandelaldehyde + Ammonia + Hydrogen peroxide (R02532, EC 1.4.3.4). Catalysed by monoamine oxidase: Msil_0744, Msil_1737.
* L-Normetanephrine => 3-Methoxy-4-hydroxyphenylglycolaldehyde. L-Normetanephrine + H2O + Oxygen <=> 3-Methoxy-4-hydroxyphenylglycolaldehyde + Ammonia + Hydrogen peroxide (R04893, EC 1.4.3.4). Catalysed by monoamine oxidase: Msil_0744, Msil_1737.
* L-Adrenaline => 3,4-Dihydroxymandelaldehyde. L-Adrenaline + H2O + Oxygen <=> 3,4-Dihydroxymandelaldehyde + Methylamine + Hydrogen peroxide (R02919, EC 1.4.3.4). Catalysed by monoamine oxidase: Msil_0744, Msil_1737.
* L-Metanephrine => 3-Methoxy-4-hydroxyphenylglycolaldehyde. L-Metanephrine + H2O + Oxygen <=> 3-Methoxy-4-hydroxyphenylglycolaldehyde + Hydrogen peroxide + Methylamine (R04894, EC 1.4.3.4). Catalysed by monoamine oxidase: Msil_0744, Msil_1737.
* 3,4-Dihydroxyphenylethyleneglycol <=> 3,4-Dihydroxymandelaldehyde. 3,4-Dihydroxyphenylethyleneglycol + NAD+ <=> 3,4-Dihydroxymandelaldehyde + NADH + H+ (R04880, EC 1.1.1.1). Catalysed by alcohol dehydrogenase, propanol-preferring: Msil_2439, Msil_1821.
